Phosphatidylinositol phosphate biosynthesis in Cuculus canorus

Class: Phospholipid metabolism. Proteins placed by automatic annotation (unreviewed entries).

Member: phosphatidylinositol-4,5-bisphosphate 3-kinase (EC 2.7.1.153); phosphatidylinositol 3-kinase (EC 2.7.1.137). Genes: N303_02563 (A0A091G5P1)
  a 1,2-diacyl-sn-glycero-3-phospho-(1D-myo-inositol-4,5-bisphosphate) + ATP = a 1,2-diacyl-sn-glycero-3-phospho-(1D-myo-inositol-3,4,5-trisphosphate) + ADP + H(+) [RHEA:21292]
  a 1,2-diacyl-sn-glycero-3-phospho-(1D-myo-inositol) + ATP = a 1,2-diacyl-sn-glycero-3-phospho-(1D-myo-inositol-3-phosphate) + ADP + H(+) [RHEA:12709]
  1-octadecanoyl-2-(5Z,8Z,11Z,14Z)-eicosatetraenoyl-sn-glycero-3-phospho-1D-myo-inositol 4,5-bisphosphate + ATP = 1-octadecanoyl-2-(5Z,8Z,11Z,14Z-eicosatetraenoyl)-sn-glycero-3-phospho-(1D-myo-inositol 3,4,5-triphosphate) + ADP + H(+) [RHEA:43396]
Member: phosphatidylinositol-4,5-bisphosphate 3-kinase (EC 2.7.1.153); non-specific serine/threonine protein kinase (EC 2.7.11.1); phosphatidylinositol 3-kinase (EC 2.7.1.137); phosphatidylinositol-4-phosphate 3-kinase (EC 2.7.1.154). Genes: N303_05880 (A0A091FSN3)
  a 1,2-diacyl-sn-glycero-3-phospho-(1D-myo-inositol-4,5-bisphosphate) + ATP = a 1,2-diacyl-sn-glycero-3-phospho-(1D-myo-inositol-3,4,5-trisphosphate) + ADP + H(+) [RHEA:21292]
  L-seryl-[protein] + ATP = O-phospho-L-seryl-[protein] + ADP + H(+) [RHEA:17989]
  a 1,2-diacyl-sn-glycero-3-phospho-(1D-myo-inositol) + ATP = a 1,2-diacyl-sn-glycero-3-phospho-(1D-myo-inositol-3-phosphate) + ADP + H(+) [RHEA:12709]
  a 1,2-diacyl-sn-glycero-3-phospho-(1D-myo-inositol 4-phosphate) + ATP = a 1,2-diacyl-sn-glycero-3-phospho-(1D-myo-inositol-3,4-bisphosphate) + ADP + H(+) [RHEA:18373]
Member: phosphatidylinositol-4,5-bisphosphate 3-kinase (EC 2.7.1.153); non-specific serine/threonine protein kinase (EC 2.7.11.1). Genes: N303_03126 (A0A091GJF2)
  a 1,2-diacyl-sn-glycero-3-phospho-(1D-myo-inositol-4,5-bisphosphate) + ATP = a 1,2-diacyl-sn-glycero-3-phospho-(1D-myo-inositol-3,4,5-trisphosphate) + ADP + H(+) [RHEA:21292]
  L-seryl-[protein] + ATP = O-phospho-L-seryl-[protein] + ADP + H(+) [RHEA:17989]
  1-octadecanoyl-2-(5Z,8Z,11Z,14Z)-eicosatetraenoyl-sn-glycero-3-phospho-1D-myo-inositol 4,5-bisphosphate + ATP = 1-octadecanoyl-2-(5Z,8Z,11Z,14Z-eicosatetraenoyl)-sn-glycero-3-phospho-(1D-myo-inositol 3,4,5-triphosphate) + ADP + H(+) [RHEA:43396]
Member: phosphatidylinositol-4,5-bisphosphate 3-kinase (EC 2.7.1.153); non-specific serine/threonine protein kinase (EC 2.7.11.1); phosphatidylinositol 3-kinase (EC 2.7.1.137). Genes: N303_10324 (A0A091G1E2)
  a 1,2-diacyl-sn-glycero-3-phospho-(1D-myo-inositol-4,5-bisphosphate) + ATP = a 1,2-diacyl-sn-glycero-3-phospho-(1D-myo-inositol-3,4,5-trisphosphate) + ADP + H(+) [RHEA:21292]
  L-seryl-[protein] + ATP = O-phospho-L-seryl-[protein] + ADP + H(+) [RHEA:17989]
  1-octadecanoyl-2-(5Z,8Z,11Z,14Z)-eicosatetraenoyl-sn-glycero-3-phospho-1D-myo-inositol 4,5-bisphosphate + ATP = 1-octadecanoyl-2-(5Z,8Z,11Z,14Z-eicosatetraenoyl)-sn-glycero-3-phospho-(1D-myo-inositol 3,4,5-triphosphate) + ADP + H(+) [RHEA:43396]
  a 1,2-diacyl-sn-glycero-3-phospho-(1D-myo-inositol) + ATP = a 1,2-diacyl-sn-glycero-3-phospho-(1D-myo-inositol-3-phosphate) + ADP + H(+) [RHEA:12709]
  1,2-dioctanoyl-sn-glycero-3-phospho-(1D-myo-inositol-4,5-bisphosphate) + ATP = 1,2-dioctanoyl-sn-glycero-3-phospho-(1D-myo-inositol-3,4,5-trisphosphate) + ADP + H(+) [RHEA:55632]
